Pathway: Pantothenate and CoA biosynthesis - Nothobranchius furzeri (turquoise killifish)
KEGG pathway nfu00770
Organism: Nothobranchius furzeri (turquoise killifish) (Eukaryotes > Animals > Fishes > other Teleostei)
Projected from a reference pathway through KEGG orthologs, so not all of it need apply to this organism.
Class: Metabolism > Metabolism of cofactors and vitamins

## Coenzyme A biosynthesis, pantothenate => CoA (module M00120, complete in this genome)
(1) Pantothenate => D-4'-Phosphopantothenate. ATP + Pantothenate <=> ADP + D-4'-Phosphopantothenate (R03018, EC 2.7.1.33). Catalysed by type II pantothenate kinase: pank1a (107375881), pank2 (107391889).
(2) D-4'-Phosphopantothenate => (R)-4'-Phosphopantothenoyl-L-cysteine. ATP + D-4'-Phosphopantothenate + L-Cysteine <=> AMP + Diphosphate + (R)-4'-Phosphopantothenoyl-L-cysteine (R04230, EC 6.3.2.51). Catalysed by phosphopantothenate---cysteine ligase (ATP): ppcs (107385253).
(3) (R)-4'-Phosphopantothenoyl-L-cysteine => Pantetheine 4'-phosphate. (R)-4'-Phosphopantothenoyl-L-cysteine <=> Pantetheine 4'-phosphate + CO2 (R03269, EC 4.1.1.36). Catalysed by phosphopantothenoylcysteine decarboxylase: ppcdc (107388729).
(4) Pantetheine 4'-phosphate <=> Dephospho-CoA. ATP + Pantetheine 4'-phosphate <=> Diphosphate + Dephospho-CoA (R03035, EC 2.7.7.3). Catalysed by phosphopantetheine adenylyltransferase / dephospho-CoA kinase: coasy (107387567).
(5) Dephospho-CoA => CoA. ATP + Dephospho-CoA <=> ADP + CoA (R00130, EC 2.7.1.24). Catalysed by dephospho-CoA kinase: dcakd (107387565); phosphopantetheine adenylyltransferase / dephospho-CoA kinase: coasy.

## Pyrimidine degradation, uracil => beta-alanine, thymine => 3-aminoisobutanoate (module M00046, complete in this genome)
(1) Uracil <=> 5,6-Dihydrouracil. 5,6-Dihydrouracil + NADP+ <=> Uracil + NADPH + H+ (R00978, EC 1.3.1.2). Catalysed by dihydropyrimidine dehydrogenase (NADP+): dpydb (107384175).
(2) 5,6-Dihydrouracil => 3-Ureidopropionate. 5,6-Dihydrouracil + H2O <=> 3-Ureidopropionate (R02269, EC 3.5.2.2). Catalysed by dihydropyrimidinase: dpys (107378847).
(3) 3-Ureidopropionate => beta-Alanine. 3-Ureidopropionate + H2O <=> beta-Alanine + CO2 + Ammonia (R00905, EC 3.5.1.6). Catalysed by beta-ureidopropionase: upb1 (107393488).
(4) New starting compound: Thymine => (R)-5,6-Dihydrothymine. (R)-5,6-Dihydrothymine + NADP+ <=> Thymine + NADPH + H+ (R01415, EC 1.3.1.2). Catalysed by dihydropyrimidine dehydrogenase (NADP+): dpydb.
(5) (R)-5,6-Dihydrothymine => (R)-3-Ureidoisobutyrate. (R)-5,6-Dihydrothymine + H2O <=> (R)-3-Ureidoisobutyrate (R03055, EC 3.5.2.2). Catalysed by dihydropyrimidinase: dpys.
(6) (R)-3-Ureidoisobutyrate => (R)-3-Amino-2-methylpropanoate. (R)-3-Ureidoisobutyrate + H2O <=> (R)-3-Amino-2-methylpropanoate + CO2 + Ammonia (R04666, EC 3.5.1.6). Catalysed by beta-ureidopropionase: upb1.

## Further reactions
  L-Valine <=> 3-Methyl-2-oxobutanoic acid. L-Valine + 2-Oxoglutarate <=> 3-Methyl-2-oxobutanoic acid + L-Glutamate (R01214, EC 2.6.1.42). Catalysed by branched-chain amino acid aminotransferase: 107378439.
  L-Aspartate => beta-Alanine. L-Aspartate <=> beta-Alanine + CO2 (R00489, EC 4.1.1.11). Catalysed by sulfinoalanine decarboxylase / aspartate 1-decarboxylase: 107372380, 107372381, csad (107390928).
  3-Aminopropanal => beta-Alanine. 3-Aminopropanal + NAD+ + H2O <=> beta-Alanine + NADH + H+ (R00904, EC 1.2.1.3). Catalysed by aldehyde dehydrogenase (NAD+): aldh16a1 (107376196), aldh2 (107378988), 107380741, 107380742, aldh3a2b (107386903).
  Pantetheine 4'-phosphate <=> Dephospho-CoA. Dephospho-CoA + H2O <=> Pantetheine 4'-phosphate + AMP (R03036, EC 3.6.1.9). Catalysed by ectonucleotide pyrophosphatase/phosphodiesterase family member 1/3: enpp1 (107377691), 107394417.
  CoA + Apo-[acyl-carrier protein] => Acyl-carrier protein + Adenosine 3',5'-bisphosphate. CoA + Apo-[acyl-carrier protein] <=> Adenosine 3',5'-bisphosphate + Acyl-carrier protein (R01625, EC 2.7.8.-). Catalysed by 4'-phosphopantetheinyl transferase: aasdhppt (107380440).
  Pantetheine => Pantetheine 4'-phosphate. ATP + Pantetheine <=> ADP + Pantetheine 4'-phosphate (R02971, EC 2.7.1.33). Catalysed by type II pantothenate kinase: pank1a, pank2.
  N-((R)-Pantothenoyl)-L-cysteine => (R)-4'-Phosphopantothenoyl-L-cysteine. ATP + N-((R)-Pantothenoyl)-L-cysteine <=> ADP + (R)-4'-Phosphopantothenoyl-L-cysteine (R04391, EC 2.7.1.33). Catalysed by type II pantothenate kinase: pank1a, pank2.

## Compounds on the reference map, across all species
CoA; Pyruvate; L-Aspartate; Adenosine 3',5'-bisphosphate; L-Cysteine; beta-Alanine; Uracil; 3-Methyl-2-oxobutanoic acid; L-Valine; Acyl-carrier protein; 5,6-Dihydrouracil; (R)-Pantoate; Spermine; Pantetheine; Pantothenate; Dephospho-CoA; 2-Dehydropantoate; (R)-4-Dehydropantoate; (R)-3,3-Dimethylmalate; Pantetheine 4'-phosphate; 3-Ureidopropionate; D-4'-Phosphopantothenate; Apo-[acyl-carrier protein]; N-((R)-Pantothenoyl)-L-cysteine; (R)-2,3-Dihydroxy-3-methylbutanoate; (R)-4'-Phosphopantothenoyl-L-cysteine; 3-Aminopropanal; Pantothenol; (S)-2-Acetolactate; (R)-4-Phosphopantoate

## Modules complete in this genome
  Pyrimidine degradation, uracil => beta-alanine, thymine => 3-aminoisobutanoate (M00046)
  Coenzyme A biosynthesis, pantothenate => CoA (M00120)

## Related pathways
  Glycolysis / Gluconeogenesis; Pyrimidine metabolism; Alanine, aspartate and glutamate metabolism; Cysteine and methionine metabolism; Arginine and proline metabolism; beta-Alanine metabolism; Propanoate metabolism
